Organism: Octadecabacter arcticus 238. Proteins placed by automatic annotation (unreviewed entries).

Sub-pathway: (R)-lactate from methylglyoxal
Step 2 of 2: hydroxyacylglutathione hydrolase (EC 3.1.2.6). Genes: gloB (OA238_c05260, M9REY3)
  an S-(2-hydroxyacyl)glutathione + H2O = a 2-hydroxy carboxylate + glutathione + H(+) [RHEA:21864]

Pathway: methylglyoxal degradation (secondary metabolite metabolism) in Octadecabacter arcticus 238.
